A KEGG organism pathway
Organism: Echinicola vietnamensis (Prokaryotes > Bacteria > Bacteroidota > Echinicola)
Genes are placed on KEGG's reference pathway by orthology. The organism may not use every step.

[Reaction sequence 1]
(1) D-Glucose 1-phosphate => dTDP-glucose. dTTP + D-Glucose 1-phosphate <=> Diphosphate + dTDP-glucose (R02328, EC 2.7.7.24). Catalysed by glucose-1-phosphate thymidylyltransferase: Echvi_2361.
(2) dTDP-glucose => dTDP-4-oxo-6-deoxy-D-glucose. dTDP-glucose <=> dTDP-4-oxo-6-deoxy-D-glucose + H2O (R06513, EC 4.2.1.46). Catalysed by dTDP-glucose 4,6-dehydratase: Echvi_2329.
(3) dTDP-4-oxo-6-deoxy-D-glucose <=> dTDP-4-dehydro-beta-L-rhamnose (R06514, EC 5.1.3.13). Catalysed by dTDP-4-dehydrorhamnose 3,5-epimerase: Echvi_1151.
(4) dTDP-4-dehydro-beta-L-rhamnose => dTDP-L-rhamnose. dTDP-L-rhamnose + NADP+ <=> dTDP-4-dehydro-beta-L-rhamnose + NADPH + H+ (R02777, EC 1.1.1.133). Catalysed by dTDP-4-dehydrorhamnose reductase: Echvi_1746.

Name of this pathway: Polyketide sugar unit biosynthesis - Echinicola vietnamensis
KEGG pathway evi00523
Class: Metabolism > Metabolism of terpenoids and polyketides

[Modules complete in this genome]
- dTDP-L-Rha biosynthesis, Glc-1P => dTDP-L-Rha (M00793)
